CDP-diacylglycerol biosynthesis in Mycobacterium heidelbergense

Class: Phospholipid metabolism. Proteins placed by automatic annotation (unreviewed entries).

Sub-pathway: CDP-diacylglycerol from sn-glycerol 3-phosphate
Step 3 of 3: phosphatidate cytidylyltransferase (EC 2.7.7.41). Genes: BST25_04870 (A0A1X0DVE6)
  a 1,2-diacyl-sn-glycero-3-phosphate + CTP + H(+) = a CDP-1,2-diacyl-sn-glycerol + diphosphate [RHEA:16229]
